Glycerol degradation via glycerol kinase pathway in Solobacterium moorei F0204

Class: Polyol metabolism. Proteins placed by automatic annotation (unreviewed entries).

Sub-pathway: sn-glycerol 3-phosphate from glycerol
Step 1 of 1: glycerol kinase (EC 2.7.1.30). Genes: glpK (HMPREF9430_01619, E7MQ94)
  glycerol + ATP = sn-glycerol 3-phosphate + ADP + H(+) [RHEA:21644]
